# Nitrogen metabolism - Pseudodesulfovibrio mercurii
KEGG pathway ddn00910
Organism: Pseudodesulfovibrio mercurii (Prokaryotes > Bacteria > Thermodesulfobacteriota > Pseudodesulfovibrio)
Genes are placed on KEGG's reference pathway by orthology. The organism may not use every step.
Only part of this genome's gene assignments is listed here.
Class: Metabolism > Energy metabolism

Reactions
- Nitrogen => Ammonia. 16 ATP + Nitrogen + 8 Reduced ferredoxin + 8 H+ + 16 H2O <=> 16 Orthophosphate + 16 ADP + 8 Oxidized ferredoxin + 2 Ammonia + Hydrogen (R05185, EC 1.18.6.1). Catalysed by nitrogenase molybdenum-iron protein alpha chain: DND132_1295; nitrogenase iron protein NifH: DND132_1298; nitrogenase molybdenum-iron protein beta chain: DND132_1294.
- Hydroxylamine => Nitrite. Hydroxylamine + H2O + 4 Ferricytochrome c <=> Nitrite + 4 Ferrocytochrome c + 5 H+ (R10164, EC 1.7.2.6). Catalysed by hydroxylamine dehydrogenase: DND132_1554.
- Ammonia => L-Glutamine. ATP + L-Glutamate + Ammonia <=> ADP + Orthophosphate + L-Glutamine (R00253, EC 6.3.1.2). Catalysed by glutamine synthetase: DND132_0095, DND132_2315, DND132_2909.
- L-Glutamate <=> Ammonia. L-Glutamate + NAD+ + H2O <=> 2-Oxoglutarate + Ammonia + NADH + H+ (R00243, EC 1.4.1.2). Catalysed by glutamate dehydrogenase: DND132_0891.
- L-Glutamate <=> Ammonia. L-Glutamate + NADP+ + H2O <=> 2-Oxoglutarate + Ammonia + NADPH + H+ (R00248, EC 1.4.1.13). Catalysed by glutamate synthase (NADPH) large chain: DND132_0767; glutamate synthase (NADPH) small chain: DND132_1411, DND132_2588.
- L-Glutamine => L-Glutamate. 2 L-Glutamate + NADP+ <=> L-Glutamine + 2-Oxoglutarate + NADPH + H+ (R00114, EC 1.4.1.13). Catalysed by glutamate synthase (NADPH) large chain: DND132_0767; glutamate synthase (NADPH) small chain: DND132_1411, DND132_2588.
- CO2 => HCO3-. HCO3- + H+ <=> CO2 + H2O (R10092, EC 4.2.1.1). Catalysed by carbonic anhydrase: DND132_2886.
- Hydroxylamine => Ammonia. Ammonia + NAD+ + H2O <=> Hydroxylamine + NADH + H+ (R00143, EC 1.7.99.1). Catalysed by hydroxylamine reductase: DND132_2188.
- 2-Nitropropane => Nitrite. Ethylnitronate + Oxygen + Reduced FMN <=> Acetaldehyde + Nitrite + FMN + H2O (R00025, EC 1.13.12.16). Catalysed by nitronate monooxygenase: DND132_0229.

Modules complete in this genome
- Nitrogen fixation, nitrogen => ammonia (M00175)
